L-lysine biosynthesis via DAP pathway in Microbacterium mitrae

Class: Amino-acid biosynthesis. Proteins placed by automatic annotation (unreviewed entries).

Sub-pathway: (S)-tetrahydrodipicolinate from L-aspartate
Step 1 of 4: aspartate kinase (EC 2.7.2.4). Genes: FVP60_12225 (A0A5C8HN15)
  L-aspartate + ATP = 4-phospho-L-aspartate + ADP [RHEA:23776]
Step 2 of 4: aspartate-semialdehyde dehydrogenase (EC 1.2.1.11). Genes: asd (FVP60_12255, A0A5C8HLM6)
  L-aspartate 4-semialdehyde + phosphate + NADP(+) = 4-phospho-L-aspartate + NADPH + H(+) [RHEA:24284]
Step 3 of 4: 4-hydroxy-tetrahydrodipicolinate synthase (EC 4.3.3.7). Genes: dapA (FVP60_08245, A0A5C8HPZ3)
  L-aspartate 4-semialdehyde + pyruvate = (2S,4S)-4-hydroxy-2,3,4,5-tetrahydrodipicolinate + H2O + H(+) [RHEA:34171]

Sub-pathway: LL-2,6-diaminopimelate from (S)-tetrahydrodipicolinate (succinylase route)
Step 1 of 3: 2,3,4,5-tetrahydropyridine-2,6-dicarboxylate N-succinyltransferase (EC 2.3.1.117). Genes: dapD (FVP60_02860, A0A5C8HS93)
  (S)-2,3,4,5-tetrahydrodipicolinate + succinyl-CoA + H2O = (S)-2-succinylamino-6-oxoheptanedioate + CoA [RHEA:17325]

Sub-pathway: DL-2,6-diaminopimelate from LL-2,6-diaminopimelate
Step 1 of 1: diaminopimelate epimerase (EC 5.1.1.7). Genes: dapF (FVP60_08305, A0A5C8HM38)
  (2S,6S)-2,6-diaminopimelate = meso-2,6-diaminopimelate [RHEA:15393]

Sub-pathway: L-lysine from DL-2,6-diaminopimelate
Step 1 of 1: diaminopimelate decarboxylase (EC 4.1.1.20). Genes: lysA (FVP60_07730, A0A5C8HP40)
  meso-2,6-diaminopimelate + H(+) = L-lysine + CO2 [RHEA:15101]
